Fatty acid degradation - Anaerococcus obesiensis
KEGG pathway aob00071
Organism: Anaerococcus obesiensis (Prokaryotes > Bacteria > other Bacillota > Anaerococcus)
The steps and any description are KEGG's general ones. This genome's genes are matched to them by orthology.
Class: Metabolism > Lipid metabolism

## Reactions
(S)-3-Hydroxyhexadecanoyl-CoA <=> 3-Oxopalmitoyl-CoA. (S)-3-Hydroxyhexadecanoyl-CoA + NAD+ <=> 3-Oxopalmitoyl-CoA + NADH + H+ (R04737, EC 1.1.1.35). Catalysed by 3-hydroxyacyl-CoA dehydrogenase: I6H46_03060.
(S)-3-Hydroxytetradecanoyl-CoA <=> 3-Oxotetradecanoyl-CoA. (S)-3-Hydroxytetradecanoyl-CoA + NAD+ <=> 3-Oxotetradecanoyl-CoA + NADH (R04739, EC 1.1.1.35). Catalysed by 3-hydroxyacyl-CoA dehydrogenase: I6H46_03060.
(S)-3-Hydroxydodecanoyl-CoA <=> 3-Oxododecanoyl-CoA. (S)-3-Hydroxydodecanoyl-CoA + NAD+ <=> 3-Oxododecanoyl-CoA + NADH + H+ (R04741, EC 1.1.1.35). Catalysed by 3-hydroxyacyl-CoA dehydrogenase: I6H46_03060.
(S)-Hydroxydecanoyl-CoA <=> 3-Oxodecanoyl-CoA. (S)-Hydroxydecanoyl-CoA + NAD+ <=> 3-Oxodecanoyl-CoA + NADH + H+ (R04743, EC 1.1.1.35). Catalysed by 3-hydroxyacyl-CoA dehydrogenase: I6H46_03060.
(S)-3-Hydroxyoctanoyl-CoA <=> 3-Oxooctanoyl-CoA. (S)-3-Hydroxyoctanoyl-CoA + NAD+ <=> 3-Oxooctanoyl-CoA + NADH + H+ (R04745, EC 1.1.1.35). Catalysed by 3-hydroxyacyl-CoA dehydrogenase: I6H46_03060.
Hexanoyl-CoA => trans-Hex-2-enoyl-CoA. Hexanoyl-CoA + FAD <=> trans-Hex-2-enoyl-CoA + FADH2 (R04751, EC 1.3.8.1). Catalysed by butyryl-CoA dehydrogenase: I6H46_05110.
(S)-Hydroxyhexanoyl-CoA <=> 3-Oxohexanoyl-CoA. (S)-Hydroxyhexanoyl-CoA + NAD+ <=> 3-Oxohexanoyl-CoA + NADH + H+ (R04748, EC 1.1.1.35). Catalysed by 3-hydroxyacyl-CoA dehydrogenase: I6H46_03060.
3-Oxohexanoyl-CoA <=> Butanoyl-CoA + Acetyl-CoA. Acetyl-CoA + Butanoyl-CoA <=> CoA + 3-Oxohexanoyl-CoA (R01177, EC 2.3.1.9). Catalysed by acetyl-CoA C-acetyltransferase: I6H46_08720.
Butanoyl-CoA => Crotonoyl-CoA. Butanoyl-CoA + FAD <=> FADH2 + Crotonoyl-CoA (R01175, EC 1.3.8.1). Catalysed by butyryl-CoA dehydrogenase: I6H46_05110.
(S)-3-Hydroxybutanoyl-CoA <=> Acetoacetyl-CoA. (S)-3-Hydroxybutanoyl-CoA + NAD+ <=> Acetoacetyl-CoA + NADH + H+ (R01975, EC 1.1.1.35). Catalysed by 3-hydroxyacyl-CoA dehydrogenase: I6H46_03060.
Acetoacetyl-CoA <=> Acetyl-CoA. 2 Acetyl-CoA <=> CoA + Acetoacetyl-CoA (R00238, EC 2.3.1.9). Catalysed by acetyl-CoA C-acetyltransferase: I6H46_08720.
Aldehyde <=> Fatty acid. Aldehyde + NAD+ + H2O <=> Fatty acid + NADH + H+ (R00631, EC 1.2.1.3). Catalysed by aldehyde dehydrogenase (NAD+): I6H46_08895.
